Rhobtb3
Organism: Mus musculus (translated from human by orthology)
Evidence: text mining, prediction, high-throughput screens or automatic expansion of pathway diagrams; not curated as such by hand
Identifier: Q9CTN4
Protein name: Rho-related BTB domain-containing protein 3

Text-mined or predicted regulation:
Ar (Androgen receptor) regulates transcription of Rhobtb3 [HTRIdb, ReMap, DoRothEA confidence D; PMID 20610535]
Hif1a (Hypoxia-inducible factor 1-alpha) regulates transcription of Rhobtb3 [PAZAR, DoRothEA confidence D; PMID 19828020]
Transcription factors without a cited paper, each regulates transcription of Rhobtb3: Arid3a, Cebpb, Cebpd, Cebpg, Creb3, E2f5, Elf3, Erg, Etv1, Foxk2, Foxm1, Gata1, Gata6, Grhl2, Hinfp, Hmbox1, Hnf1b, Ikzf1, Irf1, Irf2, Irf9, Junb, Klf6, Kmt2a, Maff, Mafg, Mynn, Nfe2, Nfe2l2, Nr2f2, Prdm1, Smad1, Stat5a, Tcf7, Tead2, Tead4, Twist1, Zfp644, Znf207, Znf318, Znf592, Znf639 [ReMap, DoRothEA confidence D]; Bclaf1, Ccnt2, Tcf4 [ENCODE-proximal]; Cebpa, Gata3, Hnf4a [PAZAR, ReMap, DoRothEA confidence B]; Ctcf, E2f4, Egr1, Ets1, Fos, Foxa1, Prdm14, Tal1, Tfap2c, Tp53 [PAZAR, DoRothEA confidence D]; Gata2, Stat1 [ENCODE-proximal, PAZAR, DoRothEA confidence D]; Smad5 [ARACNe-GTEx, ReMap, DoRothEA confidence C]; Tcf7l2 [JASPAR, ReMap, DoRothEA confidence C]